Prephenate biosynthesis in Sulfuricaulis limicola

Class: Metabolic intermediate biosynthesis. Proteins placed by automatic annotation (unreviewed entries).

Sub-pathway: prephenate from chorismate
Step 1 of 1: chorismate mutase (EC 5.4.99.5); prephenate dehydratase (EC 4.2.1.51). Genes: SCL_1179 (A0A1B4XFC2)
  chorismate = prephenate [RHEA:13897]
  prephenate + H(+) = 3-phenylpyruvate + CO2 + H2O [RHEA:21648]
